Pathway: C5-Branched dibasic acid metabolism - Dermabacter vaginalis
KEGG pathway dva00660
Organism: Dermabacter vaginalis (Prokaryotes > Bacteria > Actinomycetota > Dermabacter)
Genes are placed on KEGG's reference pathway by orthology. The organism may not use every step.
Only part of this genome's gene assignments is listed here.
Class: Metabolism > Carbohydrate metabolism

[Isoleucine biosynthesis, pyruvate => 2-oxobutanoate (module M00535, partly present)]
Step 1: Pyruvate => (R)-2-Methylmalate. Reaction R07399.
Step 2: (R)-2-Methylmalate <=> 2-Methylmaleate. (R)-2-Methylmalate <=> 2-Methylmaleate + H2O (R03896, EC 4.2.1.35). Catalysed by 3-isopropylmalate/(R)-2-methylmalate dehydratase large subunit: DAD186_12850; 3-isopropylmalate/(R)-2-methylmalate dehydratase small subunit: DAD186_12840.
Step 3: 2-Methylmaleate <=> D-erythro-3-Methylmalate. 2-Methylmaleate + H2O <=> D-erythro-3-Methylmalate (R03898, EC 4.2.1.35). Catalysed by 3-isopropylmalate/(R)-2-methylmalate dehydratase large subunit: DAD186_12850; 3-isopropylmalate/(R)-2-methylmalate dehydratase small subunit: DAD186_12840.
Step 4: D-erythro-3-Methylmalate <=> 2-Oxobutanoate. 2-Oxobutanoate + CO2 + NADH + H+ <=> D-erythro-3-Methylmalate + NAD+ (R00994, EC 1.1.1.85). Catalysed by 3-isopropylmalate dehydrogenase: DAD186_13070.

[Further reactions]
Pyruvate => (S)-2-Acetolactate. (S)-2-Acetolactate + CO2 <=> 2 Pyruvate (R00226, EC 2.2.1.6). Catalysed by acetolactate synthase I/II/III large subunit: DAD186_13100; acetolactate synthase I/III small subunit: DAD186_13090.
Itaconate <=> Itaconyl-CoA. ATP + Itaconate + CoA <=> ADP + Orthophosphate + Itaconyl-CoA (R02404, EC 6.2.1.5). Catalysed by succinyl-CoA synthetase alpha subunit: DAD186_04190; succinyl-CoA synthetase beta subunit: DAD186_04180.
